Organism: Oryza brachyantha
Source: MapMan bin assignment (PLAZA 5.0)

Genes assigned to this bin (1):
- LOC102711347 (superoxide dismutase [Mn], mitochondrial)

MapMan bin: Redox homeostasis > enzymatic reactive oxygen scavenging > superoxide dismutase activities > manganese superoxide dismutase (MSD)
Identifier: 10.2.1.2
Parent bin: Redox homeostasis > enzymatic reactive oxygen scavenging > superoxide dismutase activities
